Asparagine biosynthesis

Organism: Ficus carica
Source: Plant Reactome R-FCR-1119553; GO: obsolete L-asparagine biosynthetic process from oxaloacetate (GO:0019266)

Inferred computationally, by protein orthology, from the curated rice pathway; names of forms and residue numbers follow that pathway's proteins.

Part of: Amino acid biosynthesis

Steps:

Reaction 1: Conversion of L-Glu to L-Asp
Equation: L-Glu + OA → L-Asp + 2OG
Location: plastid stroma
Catalysed by: aspartate aminotransferase, L-aspartate:2-oxoglutarate transaminase activity (EC 2.6.1.1)
Where:
  L-Glu = L-glutamate(1-)
  OA = oxaloacetate(2-)
  L-Asp = L-aspartate(1-)
  2OG = 2-oxoglutarate(2-)
  aspartate aminotransferase = any of FCD_00021237, FCD_00022740, FCD_00016384, Homologues of Aminotransferase
  Homologues of Aminotransferase = any of FCD_00013001, FCD_00026869
Follows, from another pathway: Asparaginase (in Asparagine degradation I)

Genes (5): FCD_00013001, FCD_00016384, FCD_00021237, FCD_00022740, FCD_00026869